A KEGG organism pathway
Organism: Methanococcus aeolicus (Prokaryotes > Archaea > Methanobacteriota > Methanococcus)
Projected from a reference pathway through KEGG orthologs, so not all of it need apply to this organism.
Only part of this genome's gene assignments is listed here.

Reactions
L-Tyrosine => L-Tyrosyl-tRNA(Tyr). ATP + L-Tyrosine + tRNA(Tyr) <=> AMP + Diphosphate + L-Tyrosyl-tRNA(Tyr) (R02918, EC 6.1.1.1). Catalysed by tyrosyl-tRNA synthetase: Maeo_0194.
L-Alanine => L-Alanyl-tRNA. ATP + L-Alanine + tRNA(Ala) <=> AMP + Diphosphate + L-Alanyl-tRNA (R03038, EC 6.1.1.7). Catalysed by alanyl-tRNA synthetase: Maeo_0621.
L-Arginine => L-Arginyl-tRNA(Arg). ATP + L-Arginine + tRNA(Arg) <=> AMP + Diphosphate + L-Arginyl-tRNA(Arg) (R03646, EC 6.1.1.19). Catalysed by arginyl-tRNA synthetase: Maeo_1102.
L-Aspartate => L-Aspartyl-tRNA(Asn). ATP + L-Aspartate + tRNA(Asn) <=> AMP + Diphosphate + L-Aspartyl-tRNA(Asn) (R03647, EC 6.1.1.23). Catalysed by nondiscriminating aspartyl-tRNA synthetase: Maeo_0028.
L-Asparaginyl-tRNA(Asn) => L-Aspartyl-tRNA(Asn). L-Asparaginyl-tRNA(Asn) + L-Glutamate + Orthophosphate + ADP <=> L-Aspartyl-tRNA(Asn) + L-Glutamine + ATP + H2O (R04212, EC 6.3.5.6). Catalysed by aspartyl-tRNA(Asn)/glutamyl-tRNA(Gln) amidotransferase subunit A: Maeo_1007; aspartyl-tRNA(Asn)/glutamyl-tRNA(Gln) amidotransferase subunit B: Maeo_0443; aspartyl-tRNA(Asn)/glutamyl-tRNA(Gln) amidotransferase subunit C: Maeo_0907.
L-Cysteine => L-Cysteinyl-tRNA(Cys). ATP + L-Cysteine + tRNA(Cys) <=> AMP + Diphosphate + L-Cysteinyl-tRNA(Cys) (R03650, EC 6.1.1.16). Catalysed by cysteinyl-tRNA synthetase: Maeo_1376.
Glutaminyl-tRNA => L-Glutamyl-tRNA(Gln). Glutaminyl-tRNA + L-Glutamate + Orthophosphate + ADP <=> L-Glutamyl-tRNA(Gln) + L-Glutamine + ATP + H2O (R03905, EC 6.3.5.7). Catalysed by aspartyl-tRNA(Asn)/glutamyl-tRNA(Gln) amidotransferase subunit A: Maeo_1007; aspartyl-tRNA(Asn)/glutamyl-tRNA(Gln) amidotransferase subunit B: Maeo_0443; aspartyl-tRNA(Asn)/glutamyl-tRNA(Gln) amidotransferase subunit C: Maeo_0907; glutamyl-tRNA(Gln) amidotransferase subunit E: Maeo_1132; glutamyl-tRNA(Gln) amidotransferase subunit D: Maeo_1370.
Glycine => Glycyl-tRNA(Gly). ATP + Glycine + tRNA(Gly) <=> AMP + Diphosphate + Glycyl-tRNA(Gly) (R03654, EC 6.1.1.14). Catalysed by glycyl-tRNA synthetase: Maeo_1294.
L-Histidine => L-Histidyl-tRNA(His). ATP + L-Histidine + tRNA(His) <=> AMP + Diphosphate + L-Histidyl-tRNA(His) (R03655, EC 6.1.1.21). Catalysed by histidyl-tRNA synthetase: Maeo_0030.
L-Isoleucine => L-Isoleucyl-tRNA(Ile). ATP + L-Isoleucine + tRNA(Ile) <=> AMP + Diphosphate + L-Isoleucyl-tRNA(Ile) (R03656, EC 6.1.1.5). Catalysed by isoleucyl-tRNA synthetase: Maeo_0945.
L-Leucine => L-Leucyl-tRNA. ATP + L-Leucine + tRNA(Leu) <=> AMP + Diphosphate + L-Leucyl-tRNA (R03657, EC 6.1.1.4). Catalysed by leucyl-tRNA synthetase: Maeo_0233.
L-Lysine => L-Lysyl-tRNA. ATP + L-Lysine + tRNA(Lys) <=> AMP + Diphosphate + L-Lysyl-tRNA (R03658, EC 6.1.1.6). Catalysed by lysyl-tRNA synthetase, class I: Maeo_0215.
L-Methionine => L-Methionyl-tRNA. ATP + L-Methionine + tRNA(Met) <=> AMP + Diphosphate + L-Methionyl-tRNA (R03659, EC 6.1.1.10). Catalysed by methionyl-tRNA synthetase: Maeo_0619.
L-Phenylalanine => L-Phenylalanyl-tRNA(Phe). ATP + L-Phenylalanine + tRNA(Phe) <=> AMP + Diphosphate + L-Phenylalanyl-tRNA(Phe) (R03660, EC 6.1.1.20). Catalysed by phenylalanyl-tRNA synthetase alpha chain: Maeo_1292; phenylalanyl-tRNA synthetase beta chain: Maeo_1377.
L-Proline => L-Prolyl-tRNA(Pro). ATP + L-Proline + tRNA(Pro) <=> AMP + Diphosphate + L-Prolyl-tRNA(Pro) (R03661, EC 6.1.1.15). Catalysed by prolyl-tRNA synthetase: Maeo_0234.
L-Serine => L-Seryl-tRNA(Ser). ATP + L-Serine + tRNA(Ser) <=> AMP + Diphosphate + L-Seryl-tRNA(Ser) (R03662, EC 6.1.1.11). Catalysed by seryl-tRNA synthetase: Maeo_1483.
L-Threonine => L-Threonyl-tRNA(Thr). ATP + L-Threonine + tRNA(Thr) <=> AMP + Diphosphate + L-Threonyl-tRNA(Thr) (R03663, EC 6.1.1.3). Catalysed by threonyl-tRNA synthetase: Maeo_1189.
L-Tryptophan => L-Tryptophanyl-tRNA(Trp). ATP + L-Tryptophan + tRNA(Trp) <=> AMP + Diphosphate + L-Tryptophanyl-tRNA(Trp) (R03664, EC 6.1.1.2). Catalysed by tryptophanyl-tRNA synthetase: Maeo_1485.
L-Valine => L-Valyl-tRNA(Val). ATP + L-Valine + tRNA(Val) <=> AMP + Diphosphate + L-Valyl-tRNA(Val) (R03665, EC 6.1.1.9). Catalysed by valyl-tRNA synthetase: Maeo_0944.
L-Aspartate => L-Aspartyl-tRNA(Asp). tRNA(Asp) + L-Aspartate + ATP <=> L-Aspartyl-tRNA(Asp) + Diphosphate + AMP (R05577, EC 6.1.1.23). Catalysed by nondiscriminating aspartyl-tRNA synthetase: Maeo_0028.
L-Glutamate => L-Glutamyl-tRNA(Glu). tRNA(Glu) + L-Glutamate + ATP <=> L-Glutamyl-tRNA(Glu) + Diphosphate + AMP (R05578, EC 6.1.1.17). Catalysed by glutamyl-tRNA synthetase: Maeo_1110.
L-Serine => L-Seryl-tRNA(Sec). ATP + L-Serine + tRNA(Sec) <=> AMP + Diphosphate + L-Seryl-tRNA(Sec) (R08218, EC 6.1.1.11). Catalysed by seryl-tRNA synthetase: Maeo_1483.
L-Seryl-tRNA(Sec) => L-Selenocysteinyl-tRNA(Sec). L-Seryl-tRNA(Sec) + Selenophosphoric acid <=> L-Selenocysteinyl-tRNA(Sec) + Orthophosphate (R08219, EC 2.9.1.1). Catalysed by L-seryl-tRNA(Ser) seleniumtransferase: Maeo_1169.
L-Seryl-tRNA(Sec) => O-Phosphoseryl-tRNA(Sec). L-Seryl-tRNA(Sec) + ATP <=> O-Phosphoseryl-tRNA(Sec) + ADP (R08223, EC 2.7.1.164). Catalysed by O-phosphoseryl-tRNA(Sec) kinase: Maeo_0491.
O-Phosphoseryl-tRNA(Sec) => L-Selenocysteinyl-tRNA(Sec). O-Phosphoseryl-tRNA(Sec) + Selenophosphoric acid + H2O <=> L-Selenocysteinyl-tRNA(Sec) + 2 Orthophosphate (R08224, EC 2.9.1.2). Catalysed by O-phospho-L-seryl-tRNASec:L-selenocysteinyl-tRNA synthase: Maeo_0553.
O-Phospho-L-serine => O-Phosphoseryl-tRNA(Cys). O-Phospho-L-serine + tRNA(Cys) + ATP <=> O-Phosphoseryl-tRNA(Cys) + Diphosphate + AMP (R08576, EC 6.1.1.27). Catalysed by O-phosphoseryl-tRNA synthetase: Maeo_1060.
O-Phosphoseryl-tRNA(Cys) => L-Cysteinyl-tRNA(Cys). O-Phosphoseryl-tRNA(Cys) + Hydrogen sulfide <=> L-Cysteinyl-tRNA(Cys) + Orthophosphate (R08577, EC 2.5.1.73). Catalysed by Sep-tRNA:Cys-tRNA synthetase: Maeo_0681.

The pathway described above: Aminoacyl-tRNA biosynthesis - Methanococcus aeolicus
KEGG pathway mae00970
Class: Genetic Information Processing > Translation
